Organism: Rhodococcus oxybenzonivorans. Proteins placed by automatic annotation (unreviewed entries).

Other members. Genes: CBI38_14645 (A0A2S2BVE9)

Pathway: LPS core biosynthesis (bacterial outer membrane biogenesis) in Rhodococcus oxybenzonivorans.
